Vitamin B2 metabolism in Eggerthella lenta 14A
Subsystem of AGORA2 Eggerthella lenta 14A, a genome-scale metabolic model of Eggerthella lenta 14A, version 2.01. It holds 4 reactions and 8 genes.

1. GTP diphosphokinase, EC 2.7.6.5
   ATP + GTP → AMP + Guanosine 3-diphosphate 5-triphosphate + proton  (cytosol)
   Genes: (Eggerthella_lenta_14A.CDS.1189 or Eggerthella_lenta_14A.CDS.1189_CDS) or (Eggerthella_lenta_14A.CDS.607_CDS or Eggerthella_lenta_14A.CDS.607)

2. 5-Nucleotidase (dTMP), EC 3.1.3.35, 3.1.3.5, 3.1.3.89
   Water + NMN → hydrogenphosphate + N-Ribosylnicotinamide  (cytosol)
   Genes: Eggerthella_lenta_14A.CDS.636 or Eggerthella_lenta_14A.CDS.636_CDS

3. Riboflavin Kinase, EC 2.7.1.26
   ATP + Riboflavin → ADP + FMN + proton  (cytosol)
   Genes: (Eggerthella_lenta_14A.CDS.1632_CDS or Eggerthella_lenta_14A.CDS.1632) and (Eggerthella_lenta_14A.CDS.1632 or Eggerthella_lenta_14A.CDS.1632_CDS)

4. FMN Adenylyltransferase, EC 2.7.7.2
   ATP + FMN + proton → Flavin adenine dinucleotide oxidized + Diphosphate  (cytosol)
   Genes: (Eggerthella_lenta_14A.CDS.1632 or Eggerthella_lenta_14A.CDS.1632_CDS) and (Eggerthella_lenta_14A.CDS.1632_CDS or Eggerthella_lenta_14A.CDS.1632)